Organism: Brassica napus
Source: MapMan bin assignment (PLAZA 5.0)

Genes assigned to this bin (5):
A02p08620, A10p14720, C02p14390, C03p15060, C09p49130

MapMan bin: Protein biosynthesis > ribosome biogenesis > large ribosomal subunit (LSU) > LSU proteome > component RPP3
Identifier: 17.1.2.1.48
Parent bin: Protein biosynthesis > ribosome biogenesis > large ribosomal subunit (LSU) > LSU proteome
